Menaquinone biosynthesis in Mycobacterium intermedium

Class: Quinol/quinone metabolism. Proteins placed by automatic annotation (unreviewed entries).

Sub-pathway: menaquinol from 1,4-dihydroxy-2-naphthoate
Step 1 of 2: 1,4-dihydroxy-2-naphthoate polyprenyltransferase (EC 2.5.1.74). Genes: menA (BST27_19765, A0A1E3SAE3)
  an all-trans-polyprenyl diphosphate + 1,4-dihydroxy-2-naphthoate + H(+) = a 2-demethylmenaquinol + CO2 + diphosphate [RHEA:26478]
Step 2 of 2: demethylmenaquinone methyltransferase (EC 2.1.1.163). Genes: menG (BST27_23450, A0A1E3S8X6)
  a 2-demethylmenaquinol + S-adenosyl-L-methionine = a menaquinol + S-adenosyl-L-homocysteine + H(+) [RHEA:42640]

Not placed at a step:
Member: o-succinylbenzoate synthase (EC 4.2.1.113). Genes: menC (BST27_23480, A0A1T3VV68)
  (1R,6R)-6-hydroxy-2-succinyl-cyclohexa-2,4-diene-1-carboxylate = 2-succinylbenzoate + H2O [RHEA:10196]
Member: 2-succinyl-5-enolpyruvyl-6-hydroxy-3-cyclohexene-1-carboxylic-acid synthase (EC 2.2.1.9). Genes: menD (BST27_23470, A0A1E3S8Z0)
  isochorismate + 2-oxoglutarate + H(+) = 5-enolpyruvoyl-6-hydroxy-2-succinyl-cyclohex-3-ene-1-carboxylate + CO2 [RHEA:25593]
Member: 1,4-dihydroxy-2-naphthoyl-CoA synthase (EC 4.1.3.36). Genes: menB (BST27_23505, A0A1E3S8X3)
  2-succinylbenzoyl-CoA + H(+) = 1,4-dihydroxy-2-naphthoyl-CoA + H2O [RHEA:26562]
Other members. Genes: BST27_22475 (A0A1E3S7N4)
